Glutathione metabolism in Chitinophaga polysaccharea

Class: Sulfur metabolism. Proteins placed by automatic annotation (unreviewed entries).

Member: glutathione gamma-glutamate hydrolase (EC 3.4.19.13); gamma-glutamyltransferase (EC 2.3.2.2). Genes: FHW36_10343 (A0A561PT05)
  glutathione + H2O = L-cysteinylglycine + L-glutamate [RHEA:28807]
  an N-terminal (5-L-glutamyl)-[peptide] + an alpha-amino acid = 5-L-glutamyl amino acid + an N-terminal L-alpha-aminoacyl-[peptide] [RHEA:23904]
  an S-substituted glutathione + H2O = an S-substituted L-cysteinylglycine + L-glutamate [RHEA:59468]
